Teichoic acid biosynthesis - Mycobacterium florentinum
KEGG pathway mfj00552
Organism: Mycobacterium florentinum (Prokaryotes > Bacteria > Actinomycetota > Mycobacterium)
Genes are placed on KEGG's reference pathway by orthology. The organism may not use every step.
Class: Metabolism > Glycan biosynthesis and metabolism

Reactions
* di-trans,poly-cis-Undecaprenyl diphosphate => di-trans,poly-cis-Undecaprenyl phosphate. di-trans,poly-cis-Undecaprenyl diphosphate + H2O <=> di-trans,poly-cis-Undecaprenyl phosphate + Orthophosphate (R05627, EC 3.6.1.27). Catalysed by undecaprenyl-diphosphatase: bacA_1 (MFLOJ_05960).
* UDP-N-acetyl-D-glucosamine + di-trans,poly-cis-Undecaprenyl phosphate => N-Acetyl-alpha-D-glucosaminyl-diphospho-ditrans,octacis-undecaprenol. UDP-N-acetyl-D-glucosamine + di-trans,poly-cis-Undecaprenyl phosphate <=> N-Acetyl-alpha-D-glucosaminyl-diphospho-ditrans,octacis-undecaprenol + UMP (R12859, EC 2.7.8.33). Catalysed by UDP-GlcNAc:undecaprenyl-phosphate/decaprenyl-phosphate GlcNAc-1-phosphate transferase: wecA (MFLOJ_49980).
